Pathway: Fatty acid biosynthesis - Mycolicibacterium phlei
KEGG pathway mphl00061
Organism: Mycolicibacterium phlei (Prokaryotes > Bacteria > Actinomycetota > Mycolicibacterium)
Derived from the reference map by orthology, which does not show that the pathway is active here.
Only part of this genome's gene assignments is listed here.
Class: Metabolism > Lipid metabolism

Reactions
* Acetoacetyl-[acp] <=> (3R)-3-Hydroxybutanoyl-[acyl-carrier protein]. (3R)-3-Hydroxybutanoyl-[acyl-carrier protein] + NADP+ <=> Acetoacetyl-[acp] + NADPH + H+ (R04533, EC 1.1.1.100). Catalysed by 3-oxoacyl-[acyl-carrier protein] reductase: fabG_1 (MPHLCCUG_00287), bdcA_1 (MPHLCCUG_01127), fabG_3 (MPHLCCUG_01903), fabG_7 (MPHLCCUG_02507), fabG_14 (MPHLCCUG_03796), fabG_16 (MPHLCCUG_04234), fabG_21 (MPHLCCUG_04861), fabG_24 (MPHLCCUG_05056).
* 3-Oxohexanoyl-[acp] <=> (3R)-3-Hydroxyhexanoyl-[acyl-carrier protein]. (3R)-3-Hydroxyhexanoyl-[acyl-carrier protein] + NADP+ <=> 3-Oxohexanoyl-[acp] + NADPH + H+ (R04953, EC 1.1.1.100). Catalysed by 3-oxoacyl-[acyl-carrier protein] reductase: fabG_1, bdcA_1, fabG_3, fabG_7, fabG_14, fabG_16, fabG_21, fabG_24.
* 3-Oxooctanoyl-[acp] <=> (3R)-3-Hydroxyoctanoyl-[acyl-carrier protein]. (3R)-3-Hydroxyoctanoyl-[acyl-carrier protein] + NADP+ <=> 3-Oxooctanoyl-[acp] + NADPH + H+ (R04536, EC 1.1.1.100). Catalysed by 3-oxoacyl-[acyl-carrier protein] reductase: fabG_1, bdcA_1, fabG_3, fabG_7, fabG_14, fabG_16, fabG_21, fabG_24.
* 3-Oxodecanoyl-[acp] <=> (3R)-3-Hydroxydecanoyl-[acyl-carrier protein]. (3R)-3-Hydroxydecanoyl-[acyl-carrier protein] + NADP+ <=> 3-Oxodecanoyl-[acp] + NADPH (R04534, EC 1.1.1.100). Catalysed by 3-oxoacyl-[acyl-carrier protein] reductase: fabG_1, bdcA_1, fabG_3, fabG_7, fabG_14, fabG_16, fabG_21, fabG_24.
* 3-Oxododecanoyl-[acp] <=> (3R)-3-Hydroxydodecanoyl-[acyl-carrier protein]. (3R)-3-Hydroxydodecanoyl-[acyl-carrier protein] + NADP+ <=> 3-Oxododecanoyl-[acp] + NADPH + H+ (R04964, EC 1.1.1.100). Catalysed by 3-oxoacyl-[acyl-carrier protein] reductase: fabG_1, bdcA_1, fabG_3, fabG_7, fabG_14, fabG_16, fabG_21, fabG_24.
* 3-Oxotetradecanoyl-[acp] <=> (3R)-3-Hydroxytetradecanoyl-[acyl-carrier protein]. (3R)-3-Hydroxytetradecanoyl-[acyl-carrier protein] + NADP+ <=> 3-Oxotetradecanoyl-[acp] + NADPH + H+ (R04566, EC 1.1.1.100). Catalysed by 3-oxoacyl-[acyl-carrier protein] reductase: fabG_1, bdcA_1, fabG_3, fabG_7, fabG_14, fabG_16, fabG_21, fabG_24.
* 3-Oxohexadecanoyl-[acp] <=> (3R)-3-Hydroxypalmitoyl-[acyl-carrier protein]. (3R)-3-Hydroxypalmitoyl-[acyl-carrier protein] + NADP+ <=> 3-Oxohexadecanoyl-[acp] + NADPH + H+ (R04543, EC 1.1.1.100). Catalysed by 3-oxoacyl-[acyl-carrier protein] reductase: fabG_1, bdcA_1, fabG_3, fabG_7, fabG_14, fabG_16, fabG_21, fabG_24.
* Acetyl-CoA <=> Malonyl-CoA. ATP + Acetyl-CoA + HCO3- <=> ADP + Orthophosphate + Malonyl-CoA (R00742, EC 6.4.1.2). Catalysed by acetyl-CoA carboxylase biotin carboxyl carrier protein: MPHLCCUG_01679; acetyl-CoA/propionyl-CoA/long-chain acyl-CoA carboxylase, biotin carboxylase, biotin carboxyl carrier protein: accA1_2 (MPHLCCUG_01582); acetyl-CoA/propionyl-CoA carboxylase carboxyl transferase subunit: accD6 (MPHLCCUG_03394).
* Hexadecanoic acid => Palmitoyl-CoA. ATP + Hexadecanoic acid + CoA <=> AMP + Palmitoyl-CoA + Diphosphate (R01280, EC 6.2.1.3). Catalysed by long-chain-fatty-acid---CoA ligase: MPHLCCUG_03318, MPHLCCUG_03821, lcfB_11 (MPHLCCUG_04167), baiB_1 (MPHLCCUG_04171).
* 3-Oxoacyl-[acyl-carrier protein] <=> (3R)-3-Hydroxyacyl-[acyl-carrier protein]. (3R)-3-Hydroxyacyl-[acyl-carrier protein] + NADP+ <=> 3-Oxoacyl-[acyl-carrier protein] + NADPH + H+ (R02767, EC 1.1.1.100). Catalysed by 3-oxoacyl-[acyl-carrier protein] reductase: fabG_1, bdcA_1, fabG_3, fabG_7, fabG_14, fabG_16, fabG_21, fabG_24.
* 3-Oxostearoyl-[acp] <=> (3R)-3-Hydroxyoctadecanoyl-[acyl-carrier protein]. 3-Oxostearoyl-[acp] + NADPH + H+ <=> (3R)-3-Hydroxyoctadecanoyl-[acyl-carrier protein] + NADP+ (R07763, EC 1.1.1.100). Catalysed by 3-oxoacyl-[acyl-carrier protein] reductase: fabG_1, bdcA_1, fabG_3, fabG_7, fabG_14, fabG_16, fabG_21, fabG_24.
* Octadecanoyl-[acyl-carrier protein] => Oleoyl-[acyl-carrier protein]. Octadecanoyl-[acyl-carrier protein] + 2 Reduced ferredoxin + Oxygen + 2 H+ <=> Oleoyl-[acyl-carrier protein] + 2 Oxidized ferredoxin + 2 H2O (R03370, EC 1.14.19.2). Catalysed by acyl-[acyl-carrier protein] desaturase: desA1_1 (MPHLCCUG_00726), desA1_2 (MPHLCCUG_05145); acyl-[acyl-carrier protein] desaturase: desA2 (MPHLCCUG_04245).
* Hexadecanoyl-[acp] => Hexadecenoyl-[acyl-carrier protein]. Hexadecanoyl-[acp] + 2 Reduced ferredoxin + Oxygen + 2 H+ <=> Hexadecenoyl-[acyl-carrier protein] + 2 Oxidized ferredoxin + 2 H2O (R08161, EC 1.14.19.2). Catalysed by acyl-[acyl-carrier protein] desaturase: desA1_1, desA1_2; acyl-[acyl-carrier protein] desaturase: desA2.
* Long-chain fatty acid => Long-chain acyl-CoA. ATP + Long-chain fatty acid + CoA <=> AMP + Diphosphate + Long-chain acyl-CoA (R00390, EC 6.2.1.3). Catalysed by long-chain-fatty-acid---CoA ligase: MPHLCCUG_03318, MPHLCCUG_03821, lcfB_11, baiB_1.

Modules complete in this genome
* beta-Oxidation, acyl-CoA synthesis (M00086)
* Fatty acid biosynthesis, elongation (M00083)
